Organism: Microcella putealis. Proteins placed by automatic annotation (unreviewed entries).

Other members. Genes: efp (EV141_2231, A0A4Q7LKS3)

Pathway: polypeptide chain elongation (protein biosynthesis) in Microcella putealis.
